L-methionine biosynthesis via de novo pathway in Roseomonas mucosa

Class: Amino-acid biosynthesis. Proteins placed by automatic annotation (unreviewed entries).

Sub-pathway: L-homocysteine from O-succinyl-L-homoserine
Step 1 of 1. Genes: metZ (APZ41_000535, A0A1S8D9U6)
  O-succinyl-L-homoserine + hydrogen sulfide = L-homocysteine + succinate [RHEA:27826]

Sub-pathway: L-homoserine from L-aspartate
Step 1 of 3: aspartate kinase (EC 2.7.2.4). Genes: APZ41_015015 (A0A1S8D317)
  L-aspartate + ATP = 4-phospho-L-aspartate + ADP [RHEA:23776]
Step 2 of 3: aspartate-semialdehyde dehydrogenase (EC 1.2.1.11). Genes: asd (APZ41_009170, A0A1S8D576), asd (APZ41_001105, A0A1S8DBN9)
  L-aspartate 4-semialdehyde + phosphate + NADP(+) = 4-phospho-L-aspartate + NADPH + H(+) [RHEA:24284]

Sub-pathway: L-methionine from L-homocysteine (MetH route)
Step 1 of 1: methionine synthase (EC 2.1.1.13). Genes: APZ41_020420 (A0A1S8D159)
  (6S)-5-methyl-5,6,7,8-tetrahydrofolate + L-homocysteine = (6S)-5,6,7,8-tetrahydrofolate + L-methionine [RHEA:11172]

Sub-pathway: O-acetyl-L-homoserine from L-homoserine
Step 1 of 1: homoserine O-acetyltransferase (EC 2.3.1.31). Genes: metXA (APZ41_014605, A0A1S8D3W5)
  L-homoserine + acetyl-CoA = O-acetyl-L-homoserine + CoA [RHEA:13701]

Not placed at a step:
Other members. Genes: APZ41_010525 (A0A1S8D698)
